Galactose metabolism - Bradyrhizobium canariense
KEGG pathway bcan00052
Organism: Bradyrhizobium canariense (Prokaryotes > Bacteria > Alphaproteobacteria > Bradyrhizobium)
Derived from the reference map by orthology, which does not show that the pathway is active here.
Class: Metabolism > Carbohydrate metabolism

[Galactonate degradation, De Ley-Doudoroff pathway, galactonate => glycerate-3P (module M00552, complete in this genome)]
1) D-Galactonate => 2-Dehydro-3-deoxy-D-galactonate. D-Galactonate <=> 2-Dehydro-3-deoxy-D-galactonate + H2O (R03033, EC 4.2.1.6). Catalysed by galactonate dehydratase: BcanWSM471_23315.
2) 2-Dehydro-3-deoxy-D-galactonate => 2-Dehydro-3-deoxy-6-phospho-D-galactonate. ATP + 2-Dehydro-3-deoxy-D-galactonate <=> ADP + 2-Dehydro-3-deoxy-6-phospho-D-galactonate (R03387, EC 2.7.1.58). Catalysed by 2-dehydro-3-deoxygalactonokinase: BcanWSM471_32025.
3) 2-Dehydro-3-deoxy-6-phospho-D-galactonate => D-Glyceraldehyde 3-phosphate. 2-Dehydro-3-deoxy-6-phospho-D-galactonate <=> Pyruvate + D-Glyceraldehyde 3-phosphate (R01064, EC 4.1.2.21). Catalysed by 2-dehydro-3-deoxyphosphogalactonate aldolase: BcanWSM471_32020.
4) D-Glyceraldehyde 3-phosphate => 3-Phospho-D-glyceroyl phosphate. D-Glyceraldehyde 3-phosphate + Orthophosphate + NAD+ <=> 3-Phospho-D-glyceroyl phosphate + NADH + H+ (R01061, EC 1.2.1.12). Catalysed by glyceraldehyde 3-phosphate dehydrogenase (phosphorylating): gap (BcanWSM471_06420).
5) 3-Phospho-D-glyceroyl phosphate => 3-Phospho-D-glycerate. ATP + 3-Phospho-D-glycerate <=> ADP + 3-Phospho-D-glyceroyl phosphate (R01512, EC 2.7.2.3). Catalysed by phosphoglycerate kinase: BcanWSM471_06415.

[Galactose degradation, Leloir pathway, galactose => alpha-D-glucose-1P (module M00632, partly present)]
1) D-Galactose <=> alpha-D-Galactose (R10619, EC 5.1.3.3). Catalysed by aldose 1-epimerase: BcanWSM471_15320.
2) alpha-D-Galactose => alpha-D-Galactose 1-phosphate. Reaction R01092. No gene is listed for this step.
3) alpha-D-Galactose 1-phosphate + UDP-glucose <=> UDP-alpha-D-galactose + D-Glucose 1-phosphate. Reaction R00955. No gene is listed for this step.
4) UDP-alpha-D-galactose <=> UDP-glucose. UDP-glucose <=> UDP-alpha-D-galactose (R00291, EC 5.1.3.2). Catalysed by UDP-glucose 4-epimerase: BcanWSM471_15660, BcanWSM471_24010, galE (BcanWSM471_26325).

[Further reactions]
Galactitol => D-Tagatose. Galactitol + NAD+ <=> D-Tagatose + NADH + H+ (R02928, EC 1.1.1.16). Catalysed by galactitol 2-dehydrogenase / sorbitol dehydrogenase: BcanWSM471_15410.
D-Galactose => D-Galactono-1,4-lactone. D-Galactose + NAD+ <=> D-Galactono-1,4-lactone + NADH + H+ (R01094, EC 1.1.1.48). Catalysed by D-galactose 1-dehydrogenase: BcanWSM471_15315.
D-Galactose => D-Galactono-1,4-lactone. D-Galactose + NADP+ <=> D-Galactono-1,4-lactone + NADPH + H+ (R01097, EC 1.1.1.48). Catalysed by D-galactose 1-dehydrogenase: BcanWSM471_15315.
alpha-D-Glucose <=> alpha-D-Glucose 6-phosphate. ATP + alpha-D-Glucose <=> ADP + alpha-D-Glucose 6-phosphate (R01786, EC 2.7.1.2). Catalysed by glucokinase: glk (BcanWSM471_20565).
Sucrose => D-Glucose + D-Fructose. Sucrose + H2O <=> D-Fructose + D-Glucose (R00801, EC 3.2.1.20). Catalysed by alpha-glucosidase: BcanWSM471_23210, BcanWSM471_36330.
D-Glucose 1-phosphate <=> UDP-glucose. UTP + D-Glucose 1-phosphate <=> Diphosphate + UDP-glucose (R00289, EC 2.7.7.9). Catalysed by UTP--glucose-1-phosphate uridylyltransferase: BcanWSM471_06290.
D-Glucose 1-phosphate <=> alpha-D-Glucose 6-phosphate (R00959, EC 5.4.2.2). Catalysed by phosphoglucomutase: pgm (BcanWSM471_10985); phosphomannomutase / phosphoglucomutase: BcanWSM471_03415.

[Modules complete in this genome]
Galactonate degradation, De Ley-Doudoroff pathway, galactonate => glycerate-3P (M00552)
